MapMan bin: RNA processing > pre-mRNA splicing > spliceosome assembly and disassembly > RNA helicase activities > RNA helicase (Prp16)
Species: Durio zibethinus
Database: MapMan bin assignment (PLAZA 5.0)
Identifier: 16.2.7.1.6
Parent bin: RNA processing > pre-mRNA splicing > spliceosome assembly and disassembly > RNA helicase activities

Genes assigned to this bin (1):
- Duzib187G1430
